Organism: Marchantia polymorpha
Source: MapMan bin assignment (PLAZA 5.0)

Genes assigned to this bin (1):
- Mapoly0022s0105

MapMan bin: Cell cycle organisation > mitosis and meiosis > meiotic recombination > meiotic crossover > class II interference-insensitive crossover pathway > Holliday junction resolvase (GEN1)
Identifier: 13.3.5.5.2.3
Parent bin: Cell cycle organisation > mitosis and meiosis > meiotic recombination > meiotic crossover > class II interference-insensitive crossover pathway
